DTDP-L-rhamnose biosynthesis in Sphingomonas jeddahensis

Class: Carbohydrate biosynthesis. Proteins placed by automatic annotation (unreviewed entries).

Member: dTDP-4-dehydrorhamnose reductase (EC 1.1.1.133). Genes: rmlD (SPHI_27330, A0A1V2ERC8)
  dTDP-beta-L-rhamnose + NADP(+) = dTDP-4-dehydro-beta-L-rhamnose + NADPH + H(+) [RHEA:21796]
